RNA processing > organelle machinery > pre-mRNA splicing > mitochondrial RNA splicing > group-II intron splicing > RNA helicase (PMH)
Capsicum annuum, MapMan bin assignment (PLAZA 5.0)

Identifier: 16.11.4.2.1.4
Parent bin: RNA processing > organelle machinery > pre-mRNA splicing > mitochondrial RNA splicing > group-II intron splicing

Genes assigned to this bin (2):
- CAN.G1664.5
- CAN.G946.1
